AMP biosynthesis via de novo pathway in Marivirga tractuosa DSM 4126

Class: Purine metabolism. Proteins placed by automatic annotation (unreviewed entries).

Sub-pathway: AMP from IMP
Step 1 of 2: adenylosuccinate synthase (EC 6.3.4.4). Genes: purA (Ftrac_1133, E4TVL5)
  IMP + L-aspartate + GTP = N(6)-(1,2-dicarboxyethyl)-AMP + GDP + phosphate + 2 H(+) [RHEA:15753]
Step 2 of 2: adenylosuccinate lyase (EC 4.3.2.2). Genes: Ftrac_3746 (E4TQM0)
  (2S)-2-[5-amino-1-(5-phospho-beta-D-ribosyl)imidazole-4-carboxamido]succinate = 5-amino-1-(5-phospho-beta-D-ribosyl)imidazole-4-carboxamide + fumarate [RHEA:23920]
  N(6)-(1,2-dicarboxyethyl)-AMP = fumarate + AMP [RHEA:16853]
